Methylamine degradation in Halostreptopolyspora alba

Class: One-carbon metabolism. Proteins placed by automatic annotation (unreviewed entries).

Other members. Genes: EFW17_04695 (A0A3N0EF65)
